L-isoleucine biosynthesis in Oxobacter pfennigii

Class: Amino-acid biosynthesis. Proteins placed by automatic annotation (unreviewed entries).

Sub-pathway: 2-oxobutanoate from L-threonine
Step 1 of 1: threonine ammonia-lyase (EC 4.3.1.19). Genes: tdcB (OXPF_09890, A0A0P8X4Q3)
  L-threonine = 2-oxobutanoate + NH4(+) [RHEA:22108]

Sub-pathway: 2-oxobutanoate from pyruvate
Step 1 of 3: (R)-citramalate synthase (EC 2.3.3.21). Genes: leuA_1 (OXPF_08610, A0A0P9AJQ8)
  pyruvate + acetyl-CoA + H2O = (3R)-citramalate + CoA + H(+) [RHEA:19045]

Sub-pathway: L-isoleucine from 2-oxobutanoate
Step 1 of 4: acetolactate synthase (EC 2.2.1.6). Genes: ilvH_2 (OXPF_16430, A0A0N8NTD9), ilvH_1 (OXPF_01170, A0A0N8NU03), ilvB_2 (OXPF_16420, A0A0P8YBT4), ilvB_1 (OXPF_01180, A0A0P8Z294)
  2 pyruvate + H(+) = (2S)-2-acetolactate + CO2 [RHEA:25249]
Step 2 of 4: ketol-acid reductoisomerase (NADP(+)) (EC 1.1.1.86); ketol-acid reductoisomerase [NAD(P)(+)] (EC 1.1.1.383). Genes: ilvC (OXPF_16440, A0A0P8WPS8)
  (2R)-2,3-dihydroxy-3-methylbutanoate + NADP(+) = (2S)-2-acetolactate + NADPH + H(+) [RHEA:22068]
  (2R,3R)-2,3-dihydroxy-3-methylpentanoate + NADP(+) = (S)-2-ethyl-2-hydroxy-3-oxobutanoate + NADPH + H(+) [RHEA:13493]
Step 3 of 4: dihydroxy-acid dehydratase (EC 4.2.1.9). Genes: ilvD_2 (OXPF_18740, A0A0P8YCC1)
  (2R,3R)-2,3-dihydroxy-3-methylpentanoate = (S)-3-methyl-2-oxopentanoate + H2O [RHEA:27694]
  (2R)-2,3-dihydroxy-3-methylbutanoate = 3-methyl-2-oxobutanoate + H2O [RHEA:24809]
Step 4 of 4: branched-chain-amino-acid transaminase (EC 2.6.1.42). Genes: ilvE_2 (OXPF_09660, A0A0P8WD74)
  L-isoleucine + 2-oxoglutarate = (S)-3-methyl-2-oxopentanoate + L-glutamate [RHEA:24801]
  L-leucine + 2-oxoglutarate = 4-methyl-2-oxopentanoate + L-glutamate [RHEA:18321]
  L-valine + 2-oxoglutarate = 3-methyl-2-oxobutanoate + L-glutamate [RHEA:24813]
